# Protein homeostasis > ubiquitin-proteasome system > membrane-associated protein degradation > ER-associated protein degradation (ERAD) > substrate processing > deglycosylating peptide:N-glycanase (PNG1)

Organism: Phyllostachys edulis
Source: MapMan bin assignment (PLAZA 5.0)

Genes assigned to this bin (1):
- PH02Gene13127

Identifier: 19.2.4.2.3.4
Parent bin: Protein homeostasis > ubiquitin-proteasome system > membrane-associated protein degradation > ER-associated protein degradation (ERAD) > substrate processing
